Organism: Sorghum bicolor
Source: MapMan bin assignment (PLAZA 5.0)

Genes assigned to this bin (1):
- LOC8080200 (pumilio homolog 24)

MapMan bin: Protein biosynthesis > ribosome biogenesis > rRNA biosynthesis > ITS2 rRNA removal > rRNA processing factor (APUM24)
Identifier: 17.1.1.9.3
Parent bin: Protein biosynthesis > ribosome biogenesis > rRNA biosynthesis > ITS2 rRNA removal
